Escherichia coli CREC-629

Carbohydrate-active enzymes of this genome, by CAZy family (locus or protein name [GenBank protein]).
Taxonomy ID: 562
Lineage: cellular organisms; Bacteria; Pseudomonadati; Pseudomonadota; Gammaproteobacteria; Enterobacterales; Enterobacteriaceae; Escherichia
Glycoside Hydrolases (GH) in 52 proteins; GlycosylTransferases (GT) in 42 proteins; Carbohydrate Esterases (CE) in 6 proteins; Carbohydrate-Binding Modules (CBM) in 9 proteins

GH1 (3): CU080_03345 [ATW95664.1]; CU080_08365 [ATW96550.1]; CU080_09425 [ATW99633.1]
GH2 (3): CU080_06940 [ATW96305.1]; CU080_22785 (LacZ) [ATW99064.1]; CU080_15285 [ATW97759.1]
GH3 (2): CU080_18245 [ATW98266.1]; CU080_12290 [ATW97251.1]
GH4 (2): CU080_01200 [ATW95290.1]; CU080_14660 [ATW97641.1]
GH8 (1): CU080_04470 (fragment) [ATW95862.1]
GH13 (4): CU080_00510 (TreC) [ATW95166.1]; CU080_04235 [ATW95821.1]; CU080_13555 [ATW97442.1]; CU080_16810 [ATW98029.1]
GH23 (5): CU080_10105 [ATW96852.1]; CU080_27255 [ATX00048.1]; CU080_08030 [ATW96488.1]; CU080_25135 [ATW99476.1]; CU080_17515 [ATW98147.1]
GH23+CBM50+CBM50 (1): CU080_23960 [ATW99262.1]
GH24 (4): CU080_15635 [ATW97822.1]; CU080_17990 [ATW98222.1]; CU080_23535 [ATW99187.1]; CU080_27140 [ATX00027.1]
GH25 (1): CU080_12460 [ATW97279.1]
GH31 (2): CU080_03745 [ATW95733.1]; CU080_02550 [ATW95530.1]
GH32 (2): CU080_11100 [ATW97033.1]; CU080_26430 [ATW99891.1]
GH36 (1): CU080_26420 [ATW99889.1]
GH37 (2): CU080_17495 (TreA) [ATW98143.1]; CU080_04540 (TreF) [ATW95875.1]
GH38 (1): CU080_20775 [ATW98712.1]
GH63 (1): CU080_06920 [ATW96301.1]
GH65 (1): CU080_16775 [ATW98023.1]
GH73 (1): CU080_18380 (FlgJ) [ATW98292.1]
GH77 (1): CU080_05080 [ATW95974.1]
GH102 (1): CU080_08925 [ATW96647.1]
GH103 (1): CU080_09500 [ATW96753.1]
GH186 (2): CU080_18545 (MdoG) [ATW99719.1]; CU080_16355 (MdoD) [ATW97950.1]
GHnc (5): CU080_08700 [ATW96609.1]; CU080_04240 [ATW95822.1]; CU080_27740 [ATX00131.1]; CU080_26740 [ATW99941.1]; CU080_18295 [ATW98276.1]
GT2 (7): CU080_22700 [ATW99049.1]; CU080_12710 [ATW97322.1]; CU080_03955 [ATW95773.1]; CU080_04460 (BcsA) [ATW95860.1]; CU080_18685 (PgaC) [ATW98345.1]; CU080_11610 [ATW97129.1]; CU080_18540 [ATW98322.1]
GT4 (9): CU080_12690 [ATW97318.1]; CU080_21645 [ATW98862.1]; CU080_21665 [ATW98865.1]; CU080_21650 [ATW99756.1]; CU080_03895 [ATW95761.1]; CU080_03880 [ATW95758.1]; CU080_03920 [ATW95766.1]; CU080_12730 [ATW97326.1]; CU080_00160 [ATW95111.1]
GT5 (1): CU080_05020 [ATW95963.1]
GT8 (3): CU080_03905 [ATW95763.1]; CU080_03890 [ATW95760.1]; CU080_03900 [ATW95762.1]
GT9 (3): CU080_03875 [ATW95757.1]; CU080_03930 [ATW95768.1]; CU080_03935 [ATW95769.1]
GT19 (1): CU080_24110 [ATW99285.1]
GT20 (1): CU080_13795 [ATW97480.1]
GT26 (1): CU080_02975 [ATW95601.1]
GT28 (1): CU080_24600 (MurG) [ATW99379.1]
GT30 (1): CU080_03870 [ATW95756.1]
GT35 (2): CU080_05025 [ATW95964.1]; CU080_05075 [ATW95973.1]
GT51 (4): CU080_10305 [ATW96891.1]; CU080_24285 (MrcB) [ATW99319.1]; CU080_06230 [ATW96181.1]; CU080_05200 [ATW95997.1]
GT56 (1): CU080_02985 [ATW95603.1]
GT73 (1): CU080_03915 [ATW95765.1]
GT83 (1): CU080_11595 [ATW97126.1]
GT119 (2): CU080_21270 [ATW98794.1]; CU080_24605 [ATW99380.1]
GT120 (1): CU080_02980 [ATW95602.1]
GT121 (1): CU080_03925 [ATW95767.1]
GTnc+GTnc (1): CU080_21635 [ATW98860.1]
CE4+GH153 (1): CU080_18680 (PgaB) [ATW98344.1]
CE8 (1): CU080_20550 [ATW98676.1]
CE9 (2): CU080_21070 [ATW98762.1]; CU080_06610 (NagA) [ATW96249.1]
CE11 (1): CU080_24570 (LpxC) [ATW99373.1]
CEnc (1): CU080_25505 [ATW99539.1]
CBM5+CBM5+CBM5+CBM5+CBM5+GH18 (1): CU080_05515 [ATW96057.1]
CBM34+GH13 (1): CU080_22485 [ATW99012.1]
CBM48+GH13 (2): CU080_05005 [ATW95960.1]; CU080_05010 [ATW95961.1]
CBM50 (4): CU080_13995 [ATW97517.1]; CU080_09295 [ATW96716.1]; CU080_08555 [ATW96587.1]; CU080_09680 [ATW96783.1]